One subsystem of ecModel_batch_improved (Yeast-Species-GEMs, ec_Saccharomyces_eubayanus_GEM), a genome-scale metabolic model of Saccharomyces eubayanus: 38 reactions and 13 genes.

- H+ + methylglyoxal + NADPH => (S)-lactaldehyde + NADP(+) in the cytoplasm. L-lactaldehyde:NADP+ 1-oxidoreductase (EC 1.1.1.-, 1.1.1.21, 1.1.1.265, 1.1.1.283), encoded by A0A0L8RIB1_SACEU or A0A0L8RIY0_SACEU or A0A0L8RHL4_SACEU or A0A0L8RF08_SACEU or A0A0L8RIY0_SACEU.
- ATP + 1-phosphatidyl-1D-myo-inositol (1-16:0, 2-16:1) => H+ + ADP + 1-phosphatidyl-1D-myo-inositol 4-phosphate (1-16:0, 2-16:1) in the cell envelope. phosphatidylinositol 4-kinase (1-16:0, 2-16:1), cell envelope (EC 2.7.1.67), encoded by A0A0L8RFI0_SACEU.
- ATP + 1-phosphatidyl-1D-myo-inositol 4-phosphate (1-16:0, 2-16:1) => H+ + ADP + 1-phosphatidyl-1D-myo-inositol 4,5-bisphosphate (1-16:0, 2-16:1) in the cell envelope. PI 4-P 5-kinase (1-16:0, 2-16:1), cell envelope (EC 2.7.1.68), encoded by A0A0L8RPF0_SACEU.
- ATP + 1-phosphatidyl-1D-myo-inositol (1-16:1, 2-16:1) => H+ + ADP + 1-phosphatidyl-1D-myo-inositol 4-phosphate (1-16:1, 2-16:1) in the cell envelope. phosphatidylinositol 4-kinase (1-16:1, 2-16:1), cell envelope (EC 2.7.1.67), encoded by A0A0L8RFI0_SACEU.
- ATP + 1-phosphatidyl-1D-myo-inositol 4-phosphate (1-16:1, 2-16:1) => H+ + ADP + 1-phosphatidyl-1D-myo-inositol 4,5-bisphosphate (1-16:1, 2-16:1) in the cell envelope. PI 4-P 5-kinase (1-16:1, 2-16:1), cell envelope (EC 2.7.1.68), encoded by A0A0L8RPF0_SACEU.
- ATP + 1-phosphatidyl-1D-myo-inositol (1-18:0, 2-16:1) => H+ + ADP + 1-phosphatidyl-1D-myo-inositol 4-phosphate (1-18:0, 2-16:1) in the cell envelope. phosphatidylinositol 4-kinase (1-18:0, 2-16:1), cell envelope (EC 2.7.1.67), encoded by A0A0L8RFI0_SACEU.
- ATP + 1-phosphatidyl-1D-myo-inositol 4-phosphate (1-18:0, 2-16:1) => H+ + ADP + 1-phosphatidyl-1D-myo-inositol 4,5-bisphosphate (1-18:0, 2-16:1) in the cell envelope. PI 4-P 5-kinase (1-18:0, 2-16:1), cell envelope (EC 2.7.1.68), encoded by A0A0L8RPF0_SACEU.
- ATP + 1-phosphatidyl-1D-myo-inositol (1-18:1, 2-16:1) => H+ + ADP + 1-phosphatidyl-1D-myo-inositol 4-phosphate (1-18:1, 2-16:1) in the cell envelope. phosphatidylinositol 4-kinase (1-18:1, 2-16:1), cell envelope (EC 2.7.1.67), encoded by A0A0L8RFI0_SACEU.
- ATP + 1-phosphatidyl-1D-myo-inositol 4-phosphate (1-18:1, 2-16:1) => H+ + ADP + 1-phosphatidyl-1D-myo-inositol 4,5-bisphosphate (1-18:1, 2-16:1) in the cell envelope. PI 4-P 5-kinase (1-18:1, 2-16:1), cell envelope (EC 2.7.1.68), encoded by A0A0L8RPF0_SACEU.
- ATP + 1-phosphatidyl-1D-myo-inositol (1-16:0, 2-18:1) => H+ + ADP + 1-phosphatidyl-1D-myo-inositol 4-phosphate (1-16:0, 2-18:1) in the cell envelope. phosphatidylinositol 4-kinase (1-16:0, 2-18:1), cell envelope (EC 2.7.1.67), encoded by A0A0L8RFI0_SACEU.
- ATP + 1-phosphatidyl-1D-myo-inositol 4-phosphate (1-16:0, 2-18:1) => H+ + ADP + 1-phosphatidyl-1D-myo-inositol 4,5-bisphosphate (1-16:0, 2-18:1) in the cell envelope. PI 4-P 5-kinase (1-16:0, 2-18:1), cell envelope (EC 2.7.1.68), encoded by A0A0L8RPF0_SACEU.
- ATP + 1-phosphatidyl-1D-myo-inositol (1-16:1, 2-18:1) => H+ + ADP + 1-phosphatidyl-1D-myo-inositol 4-phosphate (1-16:1, 2-18:1) in the cell envelope. phosphatidylinositol 4-kinase (1-16:1, 2-18:1), cell envelope (EC 2.7.1.67), encoded by A0A0L8RFI0_SACEU.
- ATP + 1-phosphatidyl-1D-myo-inositol 4-phosphate (1-16:1, 2-18:1) => H+ + ADP + 1-phosphatidyl-1D-myo-inositol 4,5-bisphosphate (1-16:1, 2-18:1) in the cell envelope. PI 4-P 5-kinase (1-16:1, 2-18:1), cell envelope (EC 2.7.1.68), encoded by A0A0L8RPF0_SACEU.
- ATP + 1-phosphatidyl-1D-myo-inositol (1-18:0, 2-18:1) => H+ + ADP + 1-phosphatidyl-1D-myo-inositol 4-phosphate (1-18:0, 2-18:1) in the cell envelope. phosphatidylinositol 4-kinase (1-18:0, 2-18:1), cell envelope (EC 2.7.1.67), encoded by A0A0L8RFI0_SACEU.
- ATP + 1-phosphatidyl-1D-myo-inositol 4-phosphate (1-18:0, 2-18:1) => H+ + ADP + 1-phosphatidyl-1D-myo-inositol 4,5-bisphosphate (1-18:0, 2-18:1) in the cell envelope. PI 4-P 5-kinase (1-18:0, 2-18:1), cell envelope (EC 2.7.1.68), encoded by A0A0L8RPF0_SACEU.
- ATP + 1-phosphatidyl-1D-myo-inositol (1-18:1, 2-18:1) => H+ + ADP + 1-phosphatidyl-1D-myo-inositol 4-phosphate (1-18:1, 2-18:1) in the cell envelope. phosphatidylinositol 4-kinase (1-18:1, 2-18:1), cell envelope (EC 2.7.1.67), encoded by A0A0L8RFI0_SACEU.
- ATP + 1-phosphatidyl-1D-myo-inositol 4-phosphate (1-18:1, 2-18:1) => H+ + ADP + 1-phosphatidyl-1D-myo-inositol 4,5-bisphosphate (1-18:1, 2-18:1) in the cell envelope. PI 4-P 5-kinase (1-18:1, 2-18:1), cell envelope (EC 2.7.1.68), encoded by A0A0L8RPF0_SACEU.
- ATP + 1-phosphatidyl-1D-myo-inositol 4-phosphate (1-16:0, 2-16:1) => ADP + H+ + 1-phosphatidyl-1D-myo-inositol 4,5-bisphosphate (1-16:0, 2-16:1) in the nucleus. PI 4-P 5-kinase (1-16:0, 2-16:1), nucleus (EC 2.7.1.68), encoded by A0A0L8RPF0_SACEU.
- ATP + 1-phosphatidyl-1D-myo-inositol 4-phosphate (1-16:1, 2-16:1) => ADP + H+ + 1-phosphatidyl-1D-myo-inositol 4,5-bisphosphate (1-16:1, 2-16:1) in the nucleus. PI 4-P 5-kinase (1-16:1, 2-16:1), nucleus (EC 2.7.1.68), encoded by A0A0L8RPF0_SACEU.
- ATP + 1-phosphatidyl-1D-myo-inositol 4-phosphate (1-18:0, 2-16:1) => ADP + H+ + 1-phosphatidyl-1D-myo-inositol 4,5-bisphosphate (1-18:0, 2-16:1) in the nucleus. PI 4-P 5-kinase (1-18:0, 2-16:1), nucleus (EC 2.7.1.68), encoded by A0A0L8RPF0_SACEU.
- ATP + 1-phosphatidyl-1D-myo-inositol 4-phosphate (1-18:1, 2-16:1) => ADP + H+ + 1-phosphatidyl-1D-myo-inositol 4,5-bisphosphate (1-18:1, 2-16:1) in the nucleus. PI 4-P 5-kinase (1-18:1, 2-16:1), nucleus (EC 2.7.1.68), encoded by A0A0L8RPF0_SACEU.
- ATP + 1-phosphatidyl-1D-myo-inositol 4-phosphate (1-16:0, 2-18:1) => ADP + H+ + 1-phosphatidyl-1D-myo-inositol 4,5-bisphosphate (1-16:0, 2-18:1) in the nucleus. PI 4-P 5-kinase (1-16:0, 2-18:1), nucleus (EC 2.7.1.68), encoded by A0A0L8RPF0_SACEU.
- ATP + 1-phosphatidyl-1D-myo-inositol 4-phosphate (1-16:1, 2-18:1) => ADP + H+ + 1-phosphatidyl-1D-myo-inositol 4,5-bisphosphate (1-16:1, 2-18:1) in the nucleus. PI 4-P 5-kinase (1-16:1, 2-18:1), nucleus (EC 2.7.1.68), encoded by A0A0L8RPF0_SACEU.
- ATP + 1-phosphatidyl-1D-myo-inositol 4-phosphate (1-18:0, 2-18:1) => ADP + H+ + 1-phosphatidyl-1D-myo-inositol 4,5-bisphosphate (1-18:0, 2-18:1) in the nucleus. PI 4-P 5-kinase (1-18:0, 2-18:1), nucleus (EC 2.7.1.68), encoded by A0A0L8RPF0_SACEU.
- ATP + 1-phosphatidyl-1D-myo-inositol 4-phosphate (1-18:1, 2-18:1) => ADP + H+ + 1-phosphatidyl-1D-myo-inositol 4,5-bisphosphate (1-18:1, 2-18:1) in the nucleus. PI 4-P 5-kinase (1-18:1, 2-18:1), nucleus (EC 2.7.1.68), encoded by A0A0L8RPF0_SACEU.
- UDP-D-glucose => pmet_r_0005 in the cytoplasm. 1,3-beta-glucan synthase (arm), encoded by (A0A0L8RK38_SACEU and A0A0L8RNH6_SACEU) or (A0A0L8RK38_SACEU and A0A0L8RNH6_SACEU) or (A0A0L8REL5_SACEU and A0A0L8RNH6_SACEU) or A0A0L8RK38_SACEU or A0A0L8RK38_SACEU or A0A0L8REL5_SACEU.
- pmet_r_0005 [cytoplasm] + 2.0129e-05 prot_A0A0L8RK38 [cytoplasm] + 2.0129e-05 prot_A0A0L8RNH6 [cytoplasm] => (1->3)-beta-D-glucan [cell envelope] + H+ [cytoplasm] + UDP [cytoplasm]. 1,3-beta-glucan synthase (No1), encoded by A0A0L8RK38_SACEU and A0A0L8RNH6_SACEU.
- pmet_r_0005 [cytoplasm] + 2.0129e-05 prot_A0A0L8RNH6 [cytoplasm] + 2.0129e-05 prot_A0A0L8REL5 [cytoplasm] => (1->3)-beta-D-glucan [cell envelope] + H+ [cytoplasm] + UDP [cytoplasm]. 1,3-beta-glucan synthase (No2), encoded by A0A0L8RK38_SACEU and A0A0L8RNH6_SACEU.
- pmet_r_0005 [cytoplasm] + 2.0129e-05 prot_A0A0L8RK38 [cytoplasm] => (1->3)-beta-D-glucan [cell envelope] + H+ [cytoplasm] + UDP [cytoplasm]. 1,3-beta-glucan synthase (No3), encoded by A0A0L8REL5_SACEU and A0A0L8RNH6_SACEU.
- pmet_r_0005 [cytoplasm] + 2.0129e-05 prot_A0A0L8REL5 [cytoplasm] => (1->3)-beta-D-glucan [cell envelope] + H+ [cytoplasm] + UDP [cytoplasm]. 1,3-beta-glucan synthase (No4), encoded by A0A0L8RK38_SACEU.
- 2 hydrogen peroxide + 2.2222e-09 prot_A0A0L8RK92 => 2 H2O + oxygen in the cytoplasm. catalase (No1), encoded by A0A0L8RK92_SACEU.
- 2 hydrogen peroxide [peroxisome] + 2.2222e-09 prot_A0A0L8RPJ1 [cytoplasm] => 2 H2O [peroxisome] + oxygen [peroxisome]. catalase (No1), encoded by A0A0L8RPJ1_SACEU.
- dihydroxyacetone phosphate + H+ + NADH => pmet_r_0491 in the cytoplasm. glycerol-3-phosphate dehydrogenase (NAD) (arm), encoded by A0A0L8RLD9_SACEU or A0A0L8RHT8_SACEU.
- pmet_r_0491 + 7.1225e-07 prot_A0A0L8RLD9 => glycerol 3-phosphate + NAD in the cytoplasm. glycerol-3-phosphate dehydrogenase (NAD) (No1), encoded by A0A0L8RLD9_SACEU.
- pmet_r_0491 + 7.1225e-07 prot_A0A0L8RHT8 => glycerol 3-phosphate + NAD in the cytoplasm. glycerol-3-phosphate dehydrogenase (NAD) (No2), encoded by A0A0L8RHT8_SACEU.
- dihydroxyacetone phosphate + H+ + NADH => pmet_r_0492 in the mitochondrion. glycerol-3-phosphate dehydrogenase (NAD) (arm), encoded by A0A0L8RLD9_SACEU or A0A0L8RHT8_SACEU.
- 7.1225e-07 prot_A0A0L8RLD9 [cytoplasm] + pmet_r_0492 [mitochondrion] => glycerol 3-phosphate [mitochondrion] + NAD [mitochondrion]. glycerol-3-phosphate dehydrogenase (NAD) (No1), encoded by A0A0L8RLD9_SACEU.
- 7.1225e-07 prot_A0A0L8RHT8 [cytoplasm] + pmet_r_0492 [mitochondrion] => glycerol 3-phosphate [mitochondrion] + NAD [mitochondrion]. glycerol-3-phosphate dehydrogenase (NAD) (No2), encoded by A0A0L8RHT8_SACEU.

Genes: A0A0L8RIB1_SACEU, A0A0L8RIY0_SACEU, A0A0L8RHL4_SACEU, A0A0L8RF08_SACEU, A0A0L8RFI0_SACEU, A0A0L8RPF0_SACEU, A0A0L8RK38_SACEU, A0A0L8RNH6_SACEU, A0A0L8REL5_SACEU, A0A0L8RK92_SACEU, A0A0L8RPJ1_SACEU, A0A0L8RLD9_SACEU, A0A0L8RHT8_SACEU

Subsystem: MAPK signaling pathway - yeast